Pathway: Bacterial chemotaxis - Pseudomonas hefeiensis
KEGG pathway phef02030
Organism: Pseudomonas hefeiensis (Prokaryotes > Bacteria > other Gammaproteobacteria > Pseudomonas)
Projected from a reference pathway through KEGG orthologs, so not all of it need apply to this organism.
Class: Cellular Processes > Cell motility

[Interactions and regulation (reference wiring, genes placed by orthology)]
* PSH57_16935 [cheA]/PSH57_20750 [cheA] activates PSH57_16925 [cheY]/PSH57_20760 [cheY], PSH57_14115 [cheB]/PSH57_16960 [cheB]/PSH57_20745 [cheB] and PSH57_04770 [cheV]/PSH57_06820 [cheV]/PSH57_19910 [cheV] by phosphorylation.
* PSH57_14115 [cheB]/PSH57_16960 [cheB]/PSH57_20745 [cheB] activates and inhibits PSH57_00065 [mcp] group (PSH57_00065 [mcp], PSH57_01115 [mcp], PSH57_01665 [mcp], PSH57_02105 [mcp], PSH57_02465 [mcp], PSH57_03720 [mcp], PSH57_04165 [mcp], PSH57_05830 [mcp], PSH57_06475 [mcp], PSH57_07795 [mcp], PSH57_08880 [mcp], PSH57_10470 [mcp], PSH57_12445 [mcp], PSH57_13770 [mcp], PSH57_13980 [mcp], PSH57_14530 [mcp], PSH57_15870 [mcp], PSH57_16440 [mcp], PSH57_16920 [mcp], PSH57_16940 [mcp], PSH57_17695 [mcp], PSH57_17840 [mcp], PSH57_18225 [mcp], PSH57_21510 [mcp], PSH57_23940 [mcp], PSH57_24155 [mcp], PSH57_25420 [mcp], PSH57_28140 [mcp]) and PSH57_19455 [aer]/PSH57_23830 [aer] by demethylation.
* PSH57_19455 [aer]/PSH57_23830 [aer] activates the complex of PSH57_16945 [cheW]/PSH57_20720 [cheW]/PSH57_20725 [cheW] + PSH57_16935 [cheA]/PSH57_20750 [cheA].
* PSH57_00065 [mcp] group activates the complex of PSH57_16945 [cheW]/PSH57_20720 [cheW]/PSH57_20725 [cheW] + PSH57_16935 [cheA]/PSH57_20750 [cheA].
* PSH57_16925 [cheY]/PSH57_20760 [cheY] acts indirectly on the complex of fliN + fliM + fliG.
* The complex of fliN + fliM + fliG acts indirectly on the complex of motA/PSH57_20740 [motA] + motB/motD.
* cheD activates PSH57_00065 [mcp] group and PSH57_19455 [aer]/PSH57_23830 [aer].
* cheR/PSH57_14110 [cheR]/PSH57_16950 [cheR] activates and inhibits PSH57_00065 [mcp] group and PSH57_19455 [aer]/PSH57_23830 [aer] by methylation.
* PSH57_20755 [cheZ] inhibits PSH57_16925 [cheY]/PSH57_20760 [cheY] by dephosphorylation.
* fliN inhibits PSH57_16925 [cheY]/PSH57_20760 [cheY] by dephosphorylation.
* D-Ribose activates PSH57_11550 [rbsB]/PSH57_18860 [rbsB].
* Dipeptide activates PSH57_04260 [dppA] group (PSH57_04260 [dppA], PSH57_04270 [dppA], PSH57_04275 [dppA], PSH57_28255 [dppA]).

[Genes]
* PSH57_00065: methyl-accepting chemotaxis protein [K03406]
* PSH57_01115: methyl-accepting chemotaxis protein [K03406]
* PSH57_01665: methyl-accepting chemotaxis protein [K03406]
* PSH57_02105: methyl-accepting chemotaxis protein [K03406]
* PSH57_02465: methyl-accepting chemotaxis protein [K03406]
* PSH57_03720: methyl-accepting chemotaxis protein [K03406]
* PSH57_04165: methyl-accepting chemotaxis protein [K03406]
* PSH57_05830: methyl-accepting chemotaxis protein [K03406]
* PSH57_06475: methyl-accepting chemotaxis protein [K03406]
* PSH57_07795: methyl-accepting chemotaxis protein [K03406]
* PSH57_08880: methyl-accepting chemotaxis protein [K03406]
* PSH57_10470: methyl-accepting chemotaxis protein [K03406]
* PSH57_12445: PAS domain-containing methyl-accepting chemotaxis protein [K03406]
* PSH57_13770: methyl-accepting chemotaxis protein [K03406]
* PSH57_13980: methyl-accepting chemotaxis protein [K03406]
* PSH57_14530: methyl-accepting chemotaxis protein [K03406]
* PSH57_15870: methyl-accepting chemotaxis protein [K03406]
* PSH57_16440: methyl-accepting chemotaxis protein [K03406]
* PSH57_16920: methyl-accepting chemotaxis protein [K03406]
* PSH57_16940: methyl-accepting chemotaxis protein [K03406]
* PSH57_17695: methyl-accepting chemotaxis protein [K03406]
* PSH57_17840: methyl-accepting chemotaxis protein [K03406]
* PSH57_18225: methyl-accepting chemotaxis protein [K03406]
* PSH57_21510: methyl-accepting chemotaxis protein [K03406]
* PSH57_23940: methyl-accepting chemotaxis protein [K03406]
* PSH57_24155: methyl-accepting chemotaxis protein [K03406]
* PSH57_25420: methyl-accepting chemotaxis protein [K03406]
* PSH57_28140: methyl-accepting chemotaxis protein [K03406]
* PSH57_19455: methyl-accepting chemotaxis protein [K03776]
* PSH57_23830: PAS domain-containing methyl-accepting chemotaxis protein [K03776]
* PSH57_11550: ABC transporter substrate-binding protein [K10439]
* PSH57_18860: sugar ABC transporter substrate-binding protein [K10439]
* PSH57_04260: ABC transporter substrate-binding protein [K12368]
* PSH57_04270: ABC transporter substrate-binding protein [K12368]
* PSH57_04275: ABC transporter substrate-binding protein [K12368]
* PSH57_28255: ABC transporter substrate-binding protein [K12368]
* PSH57_16935: chemotaxis protein CheA [K03407; EC 2.7.13.3]
* PSH57_20750: chemotaxis protein CheA [K03407; EC 2.7.13.3]
* PSH57_16945: chemotaxis protein CheW [K03408]
* PSH57_20720: chemotaxis protein CheW [K03408]
* PSH57_20725: chemotaxis protein CheW [K03408]
* PSH57_16925: response regulator [K03413]
* PSH57_20760: chemotaxis response regulator CheY [K03413]
* PSH57_20755: protein phosphatase CheZ [K03414]
* PSH57_14115: chemotaxis protein CheB [K03412; EC 3.1.1.61, 3.5.1.44]
* PSH57_16960: chemotaxis response regulator protein-glutamate methylesterase [K03412; EC 3.1.1.61, 3.5.1.44]
* PSH57_20745: chemotaxis response regulator protein-glutamate methylesterase [K03412; EC 3.1.1.61, 3.5.1.44]
* PSH57_04770: chemotaxis protein [K03415]
* PSH57_06820: chemotaxis protein CheV [K03415]
* PSH57_19910: chemotaxis protein CheV [K03415]
* cheD (PSH57_16955): chemoreceptor glutamine deamidase CheD [K03411; EC 3.5.1.44]
* cheR (PSH57_06825): protein-glutamate O-methyltransferase CheR [K00575; EC 2.1.1.80]
* PSH57_14110: protein-glutamate O-methyltransferase CheR [K00575; EC 2.1.1.80]
* PSH57_16950: protein-glutamate O-methyltransferase CheR [K00575; EC 2.1.1.80]
* fliG (PSH57_20860): flagellar motor switch protein FliG [K02410]
* fliM (PSH57_20815): flagellar motor switch protein FliM [K02416]
* fliN (PSH57_20810): flagellar motor switch protein FliN [K02417]
* motA (PSH57_02750): flagellar motor stator protein MotA [K02556]
* PSH57_20740: flagellar motor protein [K02556]
* motB (PSH57_02755): flagellar motor protein MotB [K02557]
* motD (PSH57_20735): flagellar motor protein MotD [K02557]
